Organism: Capsella grandiflora. PlantSEED functional roles with their genes and reactions; genes were assigned by protein similarity to curated Arabidopsis enzymes.

Glycerol-3-phosphate dehydrogenase [NAD+] (EC 1.1.1.8)
  genes: Cagra.1642s0035.1, Cagra.0914s0019.1, Cagra.1148s0023.1
  NAD + Glycerol-3-phosphate <=> NADH + H+ + Glycerone-phosphate
Glycerol-3-phosphate acyltransferase (EC 2.3.1.15)
  genes: Cagra.2519s0033.1, Cagra.1968s0023.1, Cagra.0334s0034.1, Cagra.1671s0280.1, Cagra.3957s0001.1
  Glycerol-3-phosphate + Acyl-[acyl-carrier protein] <=> ACP + ACYL-SN-GLYCEROL-3P
  Glycerol-3-phosphate + Palmitoyl-CoA <=> CoA + 1-Palmitoylglycerol 3-phosphate
  Glycerol-3-phosphate + strcoa <=> CoA + 1-octadecanoyl-sn-glycerol 3-phosphate
1-acyl-sn-glycerol-3-phosphate acyltransferase (EC 2.3.1.51)
  genes: Cagra.1226s0081.1, Cagra.2093s0016.1, Cagra.0210s0002.1, Cagra.0402s0027.1, Cagra.1681s0057.1, Cagra.1725s0047.1, Cagra.0380s0069.1, Cagra.1361s0015.1
  Acyl-[acyl-carrier protein] + ACYL-SN-GLYCEROL-3P <=> ACP + L-PHOSPHATIDATE
  Palmitoyl-CoA + 1-Palmitoylglycerol 3-phosphate <=> CoA + dipalmitoyl phosphatidate
Phosphatidate cytidylyltransferase (EC 2.7.7.41)
  genes: Cagra.0239s0068.1, Cagra.6011s0008.1, Cagra.0077s0005.1, Cagra.1696s0020.1, Cagra.4739s0016.1
  CTP + H+ + dipalmitoyl phosphatidate <=> PPi + CDP-1,2-dipalmitoylglycerol
  CTP + H+ + 1,2-(9Z-octadecenoyl)-sn-glycero-3-phosphate <=> PPi + CDP-1,2-dioctadecenoylglycerol
CDP-diacylglycerol--glycerol-3-phosphate 3-phosphatidyltransferase (EC 2.7.8.5)
  genes: Cagra.1742s0016.1, Cagra.0716s0044.1
  Glycerol-3-phosphate + CDP-1,2-dipalmitoylglycerol <=> CMP + H+ + 1,2-dipalmitoyl-phosphatidylglycerol-phosphate
  Glycerol-3-phosphate + CDP-1-18:1(9Z)-2-16:0-glycerol <=> CMP + H+ + phosphatidylglycerophosphate (1-18:1(9Z), 2-16:1)

PlantSEED subsystem: CDP-diacylglycerol biosynthesis.
Class: Lipids
MetaCyc pathways covered: CDP-diacylglycerol biosynthesis I; CDP-diacylglycerol biosynthesis II